MapMan bin: Cell wall organisation > pectin > modification and degradation > polygalacturonase activities > polygalacturonase (PGX1)
Species: Erigeron canadensis
Database: MapMan bin assignment (PLAZA 5.0)
Identifier: 21.3.5.1.3
Parent bin: Cell wall organisation > pectin > modification and degradation > polygalacturonase activities

Genes assigned to this bin (2):
- ECA234G1284
- ECA232G1529
